S-adenosyl-L-methionine biosynthesis in Desulfohalobium retbaense DSM 5692

Class: Amino-acid biosynthesis. Proteins placed by automatic annotation (unreviewed entries).

Sub-pathway: S-adenosyl-L-methionine from L-methionine
Step 1 of 1: methionine adenosyltransferase (EC 2.5.1.6). Genes: metK (Dret_2300, C8X587)
  L-methionine + ATP + H2O = S-adenosyl-L-methionine + phosphate + diphosphate [RHEA:21080]
